AMP biosynthesis via salvage pathway in Lebetimonas natsushimae

Class: Purine metabolism. Proteins placed by automatic annotation (unreviewed entries).

Sub-pathway: AMP from ADP
Step 1 of 1: adenylate kinase (EC 2.7.4.3). Genes: adk (LNAT_P1526, A0A292YGX4)
  AMP + ATP = 2 ADP [RHEA:12973]

Sub-pathway: AMP from adenine
Step 1 of 1: adenine phosphoribosyltransferase (EC 2.4.2.7). Genes: apt (LNAT_P1490, A0A292YHH7)
  AMP + diphosphate = 5-phospho-alpha-D-ribose 1-diphosphate + adenine [RHEA:16609]
